Pentose phosphate pathway in Grimontia indica AK16
Subsystem of EMBL GEMs Grimontia indica AK16, a genome-scale metabolic model of Grimontia indica AK16. It holds 12 reactions and 14 genes.
The model file names no subsystems; reactions are grouped by the subsystem or pathway that their identifiers have in BiGG, VMH, KEGG or MetaCyc, so a group may be only a fragment of its pathway.

- 2-Dehydro-3-deoxy-D-gluconate 6-phosphate => Glyceraldehyde 3-phosphate + Pyruvate in the cytosol. 2-dehydro-3-deoxy-phosphogluconate aldolase (EC 4.1.2.55), encoded by WP_002536591.1.
- Glyceraldehyde 3-phosphate + Sedoheptulose 7-phosphate <=> D-Erythrose 4-phosphate + D-Fructose 6-phosphate in the cytosol. Transaldolase (EC 2.2.1.2), encoded by WP_002538353.1.
- Sedoheptulose 1,7-bisphosphate <=> Dihydroxyacetone phosphate + D-Erythrose 4-phosphate in the cytosol. Sedoheptulose 1,7-bisphosphate D-glyceraldehyde-3-phosphate-lyase (EC 4.1.2.13), encoded by WP_002537501.1 or WP_002540174.1.
- D-Erythrose 4-phosphate + D-Xylulose 5-phosphate <=> D-Fructose 6-phosphate + Glyceraldehyde 3-phosphate in the cytosol. Transketolase (EC 2.2.1.1), encoded by WP_002537497.1 or WP_002538352.1 or (WP_002536878.1 and WP_039849674.1).
- Alpha-D-Ribose 5-phosphate + D-Xylulose 5-phosphate <=> Glyceraldehyde 3-phosphate + Sedoheptulose 7-phosphate in the cytosol. Transketolase (EC 2.2.1.1), encoded by WP_002537497.1 or WP_002538352.1 or (WP_002536878.1 and WP_039849674.1).
- ATP + Sedoheptulose 7-phosphate => ADP + H+ + Sedoheptulose 1,7-bisphosphate in the cytosol. Phosphofructokinase (s7p) (EC 2.7.1.11), encoded by WP_002535284.1.
- NADP+ + Beta D glucose 6 phosphate => 6-phospho-D-glucono-1,5-lactone + H+ + NADPH in the cytosol. Beta-D-Glucose-6-phosphate NADP+ 1-oxoreductase (EC 1.1.1.49), encoded by WP_002541639.1.
- D-Glucose 6-phosphate + NADP+ <=> 6-phospho-D-glucono-1,5-lactone + H+ + NADPH in the cytosol. Glucose 6-phosphate dehydrogenase (EC 1.1.1.49), encoded by WP_002541639.1.
- 6-phospho-D-glucono-1,5-lactone + H2O => 6-Phospho-D-gluconate + H+ in the cytosol. 6-phosphogluconolactonase (EC 3.1.1.31), encoded by WP_002541638.1.
- 6-Phospho-D-gluconate + NADP+ => CO2 + NADPH + D-Ribulose 5-phosphate in the cytosol. Phosphogluconate dehydrogenase (EC 1.1.1.44), encoded by WP_002541637.1.
- D-Ribulose 5-phosphate <=> D-Xylulose 5-phosphate in the cytosol. Ribulose 5-phosphate 3-epimerase (EC 5.1.3.1), encoded by WP_002535219.1.
- Alpha-D-Ribose 5-phosphate <=> D-Ribulose 5-phosphate in the cytosol. Ribose-5-phosphate isomerase (EC 5.3.1.6), encoded by WP_002537571.1.